Pathway: Pentose phosphate pathway - Colius striatus (speckled mousebird)
KEGG pathway csti00030
Organism: Colius striatus (speckled mousebird) (Eukaryotes > Animals > Birds > other Telluraves)
Genes are placed on KEGG's reference pathway by orthology. The organism may not use every step.
Class: Metabolism > Carbohydrate metabolism

The pentose phosphate pathway is a process of glucose turnover that produces NADPH as reducing equivalents and pentoses as essential parts of nucleotides. There are two different phases in the pathway. One is irreversible oxidative phase in which glucose-6P is converted to ribulose-5P by oxidative decarboxylation, and NADPH is generated. The other is reversible non-oxidative phase in which phosphorylated sugars are interconverted to generate xylulose-5P, ribulose-5P, and ribose-5P. Phosphoribosyl pyrophosphate (PRPP) formed from ribose-5P is an activated compound used in the biosynthesis of histidine and purine/pyrimidine nucleotides. This pathway map also shows the Entner-Doudoroff pathway where 6-P-gluconate is dehydrated and then cleaved into pyruvate and glyceraldehyde-3P.

Pentose phosphate pathway (Pentose phosphate cycle) (module M00004, complete in this genome)
1. beta-D-Glucose 6-phosphate => D-Glucono-1,5-lactone 6-phosphate. beta-D-Glucose 6-phosphate + NADP+ <=> D-Glucono-1,5-lactone 6-phosphate + NADPH + H+ (R02736, EC 1.1.1.363, 1.1.1.49). Catalysed by hexose-6-phosphate dehydrogenase: H6PD (104561086).
2. D-Glucono-1,5-lactone 6-phosphate => 6-Phospho-D-gluconate. D-Glucono-1,5-lactone 6-phosphate + H2O <=> 6-Phospho-D-gluconate (R02035, EC 3.1.1.31). Catalysed by hexose-6-phosphate dehydrogenase: H6PD.
3. 6-Phospho-D-gluconate => D-Ribulose 5-phosphate. 6-Phospho-D-gluconate + NADP+ <=> D-Ribulose 5-phosphate + CO2 + NADPH + H+ (R01528, EC 1.1.1.44). Catalysed by 6-phosphogluconate dehydrogenase: PGD (104550323). Alternatively: 6-Phospho-D-gluconate + NAD+ <=> D-Ribulose 5-phosphate + CO2 + NADH + H+ (R10221, EC 1.1.1.343). Catalysed by 6-phosphogluconate dehydrogenase: PGD.
4. D-Ribulose 5-phosphate <=> D-Xylulose 5-phosphate (R01529, EC 5.1.3.1). Catalysed by ribulose-phosphate 3-epimerase: RPE (104551774).
5. From the product of step 3: D-Ribulose 5-phosphate <=> D-Ribose 5-phosphate. D-Ribose 5-phosphate <=> D-Ribulose 5-phosphate (R01056, EC 5.3.1.6). Catalysed by ribose 5-phosphate isomerase A: RPIA (104550988).
6. D-Ribose 5-phosphate + D-Xylulose 5-phosphate <=> Sedoheptulose 7-phosphate + D-Glyceraldehyde 3-phosphate. Sedoheptulose 7-phosphate + D-Glyceraldehyde 3-phosphate <=> D-Ribose 5-phosphate + D-Xylulose 5-phosphate (R01641, EC 2.2.1.1). Catalysed by transketolase: TKT (104556581).
7. Sedoheptulose 7-phosphate + D-Glyceraldehyde 3-phosphate <=> D-Erythrose 4-phosphate + D-Fructose 6-phosphate (R08575, EC 2.2.1.2). Catalysed by transaldolase: TALDO1 (104551218).
8. D-Erythrose 4-phosphate + D-Xylulose 5-phosphate <=> D-Fructose 6-phosphate + D-Glyceraldehyde 3-phosphate. D-Fructose 6-phosphate + D-Glyceraldehyde 3-phosphate <=> D-Erythrose 4-phosphate + D-Xylulose 5-phosphate (R01067, EC 2.2.1.1). Catalysed by transketolase: TKT.
9. D-Fructose 6-phosphate <=> alpha-D-Glucose 6-phosphate. alpha-D-Glucose 6-phosphate <=> D-Fructose 6-phosphate (R13199, EC 5.3.1.9). Catalysed by glucose-6-phosphate isomerase: GPI (104550188).
10. alpha-D-Glucose 6-phosphate <=> beta-D-Glucose 6-phosphate (R02739, EC 5.3.1.9). Catalysed by glucose-6-phosphate isomerase: GPI.

Further reactions
  D-Fructose 6-phosphate => D-Fructose 1,6-bisphosphate. ATP + D-Fructose 6-phosphate <=> ADP + D-Fructose 1,6-bisphosphate (R00756, EC 2.7.1.11). Catalysed by 6-phosphofructokinase 1: PFKP (104559839).
  D-Fructose 1,6-bisphosphate <=> D-Glyceraldehyde 3-phosphate. D-Fructose 1,6-bisphosphate <=> Glycerone phosphate + D-Glyceraldehyde 3-phosphate (R01068, EC 4.1.2.13). Catalysed by fructose-bisphosphate aldolase, class I: ALDOC (104550324), ALDOB (104555793).
  D-Ribose 5-phosphate <=> 5-Phospho-alpha-D-ribose 1-diphosphate. ATP + D-Ribose 5-phosphate <=> AMP + 5-Phospho-alpha-D-ribose 1-diphosphate (R01049, EC 2.7.6.1). Catalysed by ribose-phosphate pyrophosphokinase: PRPS1 (104550606), PRPS2 (104557384).
  D-Fructose 1,6-bisphosphate => D-Fructose 6-phosphate. D-Fructose 1,6-bisphosphate + H2O <=> D-Fructose 6-phosphate + Orthophosphate (R00762, EC 3.1.3.11). Catalysed by fructose-1,6-bisphosphatase I: FBP2 (104561518), FBP1 (104561519).
  alpha-D-Glucose 6-phosphate <=> beta-D-Fructose 6-phosphate (R02740, EC 5.3.1.9). Catalysed by glucose-6-phosphate isomerase: GPI.
  D-Gluconic acid => 6-Phospho-D-gluconate. ATP + D-Gluconic acid <=> ADP + 6-Phospho-D-gluconate (R01737, EC 2.7.1.12). Catalysed by gluconokinase: IDNK (104554295).
  D-Glycerate => 2-Phospho-D-glycerate. D-Glycerate + ATP <=> 2-Phospho-D-glycerate + ADP (R08572, EC 2.7.1.165). Catalysed by glycerate 2-kinase: GLYCTK (104557443).
  D-Glucono-1,5-lactone => D-Gluconic acid. D-Glucono-1,5-lactone + H2O <=> D-Gluconic acid (R01519, EC 3.1.1.17). Catalysed by gluconolactonase: RGN (104550640), 104551565.
  D-Ribose <=> D-Ribose 5-phosphate. ATP + D-Ribose <=> ADP + D-Ribose 5-phosphate (R01051, EC 2.7.1.15). Catalysed by ribokinase: RBKS (104551312).
  alpha-D-Ribose 1-phosphate <=> D-Ribose 5-phosphate (R01057, EC 5.4.2.2, 5.4.2.7). Catalysed by phosphoglucomutase: PGM1 (104560778); phosphoglucomutase / phosphopentomutase: PGM2 (104557696).
  Sedoheptulose => Sedoheptulose 7-phosphate. ATP + Sedoheptulose <=> ADP + Sedoheptulose 7-phosphate (R01844, EC 2.7.1.14). Catalysed by sedoheptulokinase: SHPK (104557952).
  2-Deoxy-D-ribose 1-phosphate <=> 2-Deoxy-D-ribose 5-phosphate (R02749, EC 5.4.2.7). Catalysed by phosphoglucomutase / phosphopentomutase: PGM2.
  2-Deoxy-D-ribose 5-phosphate <=> D-Glyceraldehyde 3-phosphate. 2-Deoxy-D-ribose 5-phosphate <=> D-Glyceraldehyde 3-phosphate + Acetaldehyde (R01066, EC 4.1.2.4). Catalysed by deoxyribose-phosphate aldolase: DERA (104562848).
  Deoxyribose <=> 2-Deoxy-D-ribose 5-phosphate. 2-Deoxy-D-ribose 5-phosphate + ADP <=> Deoxyribose + ATP (R02750, EC 2.7.1.15). Catalysed by ribokinase: RBKS.

Compounds on the reference map, across all species
Pyruvate; D-Glucose; D-Fructose 6-phosphate; D-Ribose 5-phosphate; D-Glyceraldehyde 3-phosphate; 5-Phospho-alpha-D-ribose 1-diphosphate; D-Ribose; 3-Phospho-D-glycerate; D-Glucono-1,5-lactone; D-Ribulose 5-phosphate; 2-Dehydro-3-deoxy-D-gluconate; beta-D-Glucose; D-Xylulose 5-phosphate; D-Gluconic acid; D-Glycerate; D-Erythrose 4-phosphate; 6-Phospho-D-gluconate; D-Fructose 1,6-bisphosphate; D-Glyceraldehyde; alpha-D-Ribose 1-phosphate; 2-Phospho-D-glycerate; alpha-D-Glucose 6-phosphate; 2-Deoxy-D-ribose 1-phosphate; 2-Deoxy-D-ribose 5-phosphate; D-Ribose 1,5-bisphosphate; beta-D-Glucose 6-phosphate; D-Ribulose 1,5-bisphosphate; 6-Phospho-2-dehydro-D-gluconate; D-Glucono-1,5-lactone 6-phosphate; Deoxyribose; Sedoheptulose; 2-Amino-2-deoxy-D-gluconate; 2-Dehydro-3-deoxy-6-phospho-D-gluconate; Sedoheptulose 7-phosphate; D-arabino-Hex-3-ulose 6-phosphate; 2-Keto-D-gluconic acid; D-Glucosaminate-6-phosphate

Modules complete in this genome
  Pentose phosphate pathway (Pentose phosphate cycle) (M00004)
  PRPP biosynthesis, ribose-5P => PRPP (M00005)
  Pentose phosphate pathway, oxidative phase, glucose-6P => ribulose-5P (M00006)
  Pentose phosphate pathway, non-oxidative phase, fructose-6P => ribose-5P (M00007)

Related pathways
  Glycolysis / Gluconeogenesis; Pentose and glucuronate interconversions; Galactose metabolism; Purine metabolism; Pyrimidine metabolism; Histidine metabolism; Glyoxylate and dicarboxylate metabolism; Vitamin B6 metabolism
